Chorismate biosynthesis in Niastella yeongjuensis

Class: Metabolic intermediate biosynthesis. Proteins placed by automatic annotation (unreviewed entries).

Sub-pathway: chorismate from D-erythrose 4-phosphate and phosphoenolpyruvate
Step 3 of 7: 3-dehydroquinate dehydratase (EC 4.2.1.10). Genes: aroQ (A4H97_13335, A0A1V9EAJ9)
  3-dehydroquinate = 3-dehydroshikimate + H2O [RHEA:21096]
Step 5 of 7: shikimate kinase (EC 2.7.1.71). Genes: aroK (A4H97_27045, A0A1V9F0P1)
  shikimate + ATP = 3-phosphoshikimate + ADP + H(+) [RHEA:13121]
Step 6 of 7: 3-phosphoshikimate 1-carboxyvinyltransferase (EC 2.5.1.19). Genes: aroA (A4H97_13570, A0A1V9EAK3)
  3-phosphoshikimate + phosphoenolpyruvate = 5-O-(1-carboxyvinyl)-3-phosphoshikimate + phosphate [RHEA:21256]
Step 7 of 7: chorismate synthase (EC 4.2.3.5). Genes: aroC (A4H97_13565, A0A1V9EAK1)
  5-O-(1-carboxyvinyl)-3-phosphoshikimate = chorismate + phosphate [RHEA:21020]
